Protoheme biosynthesis in Actinomadura soli

Class: Porphyrin-containing compound metabolism. Proteins placed by automatic annotation (unreviewed entries).

Member: coproporphyrinogen III oxidase (coproporphyrin-forming) (EC 1.3.3.15). Genes: hemG (ETD83_33280, A0A5C4J3X2)
  coproporphyrinogen III + 3 O2 = coproporphyrin III + 3 H2O2 [RHEA:43436]
Member: coproporphyrin ferrochelatase (EC 4.99.1.9). Genes: cpfC (ETD83_04595, A0A5C4JKU2)
  Fe-coproporphyrin III + 2 H(+) = coproporphyrin III + Fe(2+) [RHEA:49572]
